MapMan bin: RNA biosynthesis > RNA polymerase II-dependent transcription > transcription co-activation
Species: Cenchrus purpureus
Database: MapMan bin assignment (PLAZA 5.0)
Identifier: 15.3.4
Parent bin: RNA biosynthesis > RNA polymerase II-dependent transcription
Child terms with annotated genes: RNA biosynthesis > RNA polymerase II-dependent transcription > transcription co-activation > TAF module shared with SAGA/TFIId complexes (17); RNA biosynthesis > RNA polymerase II-dependent transcription > transcription co-activation > TFIId complex (36); RNA biosynthesis > RNA polymerase II-dependent transcription > transcription co-activation > SAGA complex (41); RNA biosynthesis > RNA polymerase II-dependent transcription > transcription co-activation > MEDIATOR complex (100)

RNA biosynthesis > RNA polymerase II-dependent transcription > transcription co-activation > TAF module shared with SAGA/TFIId complexes (17):
- GWHGAORA004017
- GWHGAORA008059
- GWHGAORA016737
- GWHGAORA027870
- GWHGAORA029287
- GWHGAORA030857
- GWHGAORA030970
- GWHGAORA038982
- GWHGAORA045434
- GWHGAORA045512
- GWHGAORA047700
- GWHGAORA056036
- GWHGAORA056050
- GWHGAORA056290
- GWHGAORA057181
- GWHGAORA064015
- GWHGAORA064305

RNA biosynthesis > RNA polymerase II-dependent transcription > transcription co-activation > TFIId complex (36):
- GWHGAORA051535
- GWHGAORA004468
- GWHGAORA044341
- GWHGAORA034549
- GWHGAORA029945
- GWHGAORA024915
- GWHGAORA029995
- GWHGAORA029324
- GWHGAORA014290
- GWHGAORA000525
- GWHGAORA051598
- GWHGAORA031194
- GWHGAORA044116
- GWHGAORA056427
- GWHGAORA034982
- GWHGAORA032071
- GWHGAORA064803
- GWHGAORA057158
- GWHGAORA019013
- GWHGAORA018619
- GWHGAORA018080
- GWHGAORA042248
- GWHGAORA014214
- GWHGAORA014342
- GWHGAORA008171
- GWHGAORA014334
- GWHGAORA014681
- GWHGAORA028001
- GWHGAORA056418
- GWHGAORA051567
- GWHGAORA019049
- GWHGAORA019069
- GWHGAORA028031
- GWHGAORA064419
- GWHGAORA000369
- GWHGAORA032256

RNA biosynthesis > RNA polymerase II-dependent transcription > transcription co-activation > SAGA complex (41):
GWHGAORA030417, GWHGAORA037589, GWHGAORA049766, GWHGAORA002638, GWHGAORA004798, GWHGAORA019650, GWHGAORA063370, GWHGAORA018001, GWHGAORA014330, GWHGAORA021057, GWHGAORA049782, GWHGAORA037449, GWHGAORA002543, GWHGAORA014318, GWHGAORA050906, GWHGAORA017874, GWHGAORA063361, GWHGAORA034982, GWHGAORA029742, GWHGAORA029324, GWHGAORA049844, GWHGAORA039582, GWHGAORA045967, GWHGAORA014334, GWHGAORA050829,
GWHGAORA034917, GWHGAORA020985, GWHGAORA030442, GWHGAORA006087, GWHGAORA005827, GWHGAORA052558, GWHGAORA057158, GWHGAORA019727, GWHGAORA037591, GWHGAORA052467, GWHGAORA014342, GWHGAORA042248, GWHGAORA052553, GWHGAORA045989, GWHGAORA063445, GWHGAORA002635

RNA biosynthesis > RNA polymerase II-dependent transcription > transcription co-activation > MEDIATOR complex (100):
- GWHGAORA000006
- GWHGAORA000070
- GWHGAORA000432
- GWHGAORA002458
- GWHGAORA002560
- GWHGAORA002981
- GWHGAORA004829
- GWHGAORA005904
- GWHGAORA007261
- GWHGAORA007391
- GWHGAORA007465
- GWHGAORA007654
- GWHGAORA007984
- GWHGAORA008545
- GWHGAORA008606
- GWHGAORA009244
- GWHGAORA009247
- GWHGAORA009504
- GWHGAORA012394
- GWHGAORA013285
- GWHGAORA014585
- GWHGAORA015652
- GWHGAORA015715
- GWHGAORA016798
- GWHGAORA016805
- GWHGAORA017290
- GWHGAORA017293
- GWHGAORA018480
- GWHGAORA018695
- GWHGAORA018972
- GWHGAORA019042
- GWHGAORA019062
- GWHGAORA019819
- GWHGAORA020839
- GWHGAORA020955
- GWHGAORA020956
- GWHGAORA023250
- GWHGAORA023373
- GWHGAORA024682
- GWHGAORA025160
- GWHGAORA025181
- GWHGAORA027638
- GWHGAORA027656
- GWHGAORA028343
- GWHGAORA028499
- GWHGAORA029826
- GWHGAORA032980
- GWHGAORA033098
- GWHGAORA033258
- GWHGAORA034690
- GWHGAORA035715
- GWHGAORA036295
- GWHGAORA037352
- GWHGAORA037499
- GWHGAORA037502
- GWHGAORA037946
- GWHGAORA039280
- GWHGAORA039741
- GWHGAORA041481
- GWHGAORA041718
- GWHGAORA041873
- GWHGAORA042015
- GWHGAORA043177
- GWHGAORA046784
- GWHGAORA047083
- GWHGAORA047768
- GWHGAORA047784
- GWHGAORA048177
- GWHGAORA048345
- GWHGAORA048417
- GWHGAORA048578
- GWHGAORA049980
- GWHGAORA050746
- GWHGAORA051543
- GWHGAORA051575
- GWHGAORA051640
- GWHGAORA051670
- GWHGAORA051933
- GWHGAORA052140
- GWHGAORA052643
- GWHGAORA052768
- GWHGAORA053099
- GWHGAORA053553
- GWHGAORA053558
- GWHGAORA054063
- GWHGAORA054113
- GWHGAORA056077
- GWHGAORA058632
- GWHGAORA058651
- GWHGAORA058693
- GWHGAORA058697
- GWHGAORA060041
- GWHGAORA060628
- GWHGAORA061452
- GWHGAORA063474
- GWHGAORA063871
- GWHGAORA065144
- GWHGAORA065147
- GWHGAORA065151
- GWHGAORA065416
